Organism: Polycladomyces abyssicola. Proteins placed by automatic annotation (unreviewed entries).

Sub-pathway: L-alanine and anthranilate from L-kynurenine
Step 1 of 1: kynureninase (EC 3.7.1.3). Genes: kynU (JIR001_07280, A0A8D5UD71)
  3-hydroxy-L-kynurenine + H2O = 3-hydroxyanthranilate + L-alanine + H(+) [RHEA:25143]
  L-kynurenine + H2O = anthranilate + L-alanine + H(+) [RHEA:16813]

Pathway: L-kynurenine degradation (amino-acid degradation) in Polycladomyces abyssicola.
